Tetrahydrofolate biosynthesis in Paralcaligenes ureilyticus

Class: Cofactor biosynthesis. Proteins placed by automatic annotation (unreviewed entries).

Sub-pathway: 2-amino-4-hydroxy-6-hydroxymethyl-7,8-dihydropteridine diphosphate from 7,8-dihydroneopterin triphosphate
Step 3 of 4: dihydroneopterin aldolase (EC 4.1.2.25). Genes: EDC26_10468 (A0A4R3M9E0)
  7,8-dihydroneopterin = 6-hydroxymethyl-7,8-dihydropterin + glycolaldehyde [RHEA:10540]

Sub-pathway: 7,8-dihydrofolate from 2-amino-4-hydroxy-6-hydroxymethyl-7,8-dihydropteridine diphosphate and 4-aminobenzoate
Step 2 of 2: tetrahydrofolate synthase (EC 6.3.2.17); dihydrofolate synthase (EC 6.3.2.12). Genes: EDC26_1288 (A0A4R3LK64)
  (6S)-5,6,7,8-tetrahydrofolyl-(gamma-L-Glu)(n) + L-glutamate + ATP = (6S)-5,6,7,8-tetrahydrofolyl-(gamma-L-Glu)(n+1) + ADP + phosphate + H(+) [RHEA:10580]
  7,8-dihydropteroate + L-glutamate + ATP = 7,8-dihydrofolate + ADP + phosphate + H(+) [RHEA:23584]
  10-formyltetrahydrofolyl-(gamma-L-Glu)(n) + L-glutamate + ATP = 10-formyltetrahydrofolyl-(gamma-L-Glu)(n+1) + ADP + phosphate + H(+) [RHEA:51904]
  (6R)-5,10-methylenetetrahydrofolyl-(gamma-L-Glu)(n) + L-glutamate + ATP = (6R)-5,10-methylenetetrahydrofolyl-(gamma-L-Glu)(n+1) + ADP + phosphate + H(+) [RHEA:51912]

Sub-pathway: 5,6,7,8-tetrahydrofolate from 7,8-dihydrofolate
Step 1 of 1: dihydrofolate reductase (EC 1.5.1.3). Genes: EDC26_101224 (A0A4R3MBT2)
  (6S)-5,6,7,8-tetrahydrofolate + NADP(+) = 7,8-dihydrofolate + NADPH + H(+) [RHEA:15009]

Not placed at a step:
Other members. Genes: EDC26_10375 (A0A4R3MBX5)
